Organism: Thauera aminoaromatica. Proteins placed by automatic annotation (unreviewed entries).

Sub-pathway: L-tryptophan from chorismate
Step 1 of 5: anthranilate synthase (EC 4.1.3.27). Genes: trpE (Tmz1t_0926, C4ZLT1)
  chorismate + L-glutamine = anthranilate + pyruvate + L-glutamate + H(+) [RHEA:21732]
Step 2 of 5: anthranilate phosphoribosyltransferase (EC 2.4.2.18). Genes: trpD (Tmz1t_1029, C4ZNE4)
  N-(5-phospho-beta-D-ribosyl)anthranilate + diphosphate = 5-phospho-alpha-D-ribose 1-diphosphate + anthranilate [RHEA:11768]
Step 3 of 5: phosphoribosylanthranilate isomerase (EC 5.3.1.24). Genes: trpF (Tmz1t_3063, C4KB85)
  N-(5-phospho-beta-D-ribosyl)anthranilate = 1-(2-carboxyphenylamino)-1-deoxy-D-ribulose 5-phosphate [RHEA:21540]
Step 4 of 5: indole-3-glycerol-phosphate synthase (EC 4.1.1.48). Genes: trpC (Tmz1t_1030, C4ZNE5)
  1-(2-carboxyphenylamino)-1-deoxy-D-ribulose 5-phosphate + H(+) = (1S,2R)-1-C-(indol-3-yl)glycerol 3-phosphate + CO2 + H2O [RHEA:23476]
Step 5 of 5: tryptophan synthase (EC 4.2.1.20). Genes: trpA (Tmz1t_3061, C4KB83), trpB (Tmz1t_3062, C4KB84), trpB (Tmz1t_3654, C4KBS2)
  (1S,2R)-1-C-(indol-3-yl)glycerol 3-phosphate + L-serine = D-glyceraldehyde 3-phosphate + L-tryptophan + H2O [RHEA:10532]

Pathway: L-tryptophan biosynthesis (amino-acid biosynthesis) in Thauera aminoaromatica.
